Nhlrc2
Organism: Mus musculus (translated from human by orthology)
Identifier: Q8BZW8
Protein name: NHL repeat-containing protein 2

Regulation collected from pathway and interaction resources:
1. Ar (Androgen receptor) regulates transcription of Nhlrc2 [HTRIdb; PMID 20610535]
2. Foxp3 (Forkhead box protein P3) regulates transcription of Nhlrc2 [HTRIdb; PMID 20554955]
3. Binding partners, no direction known: Cep76 [HuRI, IntAct; PMID 25416956]